Organism: Sediminihabitans luteus. Proteins placed by automatic annotation (unreviewed entries).

Member: glucuronate isomerase (EC 5.3.1.12). Genes: CLV28_0664 (A0A2M9D045)
  D-glucuronate = D-fructuronate [RHEA:13049]

Pathway: pentose and glucuronate interconversion (carbohydrate metabolism) in Sediminihabitans luteus.
